(R)-mevalonate degradation in Flavobacterium amnicola

Class: Metabolic intermediate metabolism. Proteins placed by automatic annotation (unreviewed entries).

Sub-pathway: (S)-3-hydroxy-3-methylglutaryl-CoA from (R)-mevalonate
Step 1 of 1: hydroxymethylglutaryl-CoA reductase (EC 1.1.1.88). Genes: EQG63_04985 (A0A4Q1K6K2)
  (R)-mevalonate + 2 NAD(+) + CoA = (3S)-3-hydroxy-3-methylglutaryl-CoA + 2 NADH + 2 H(+) [RHEA:14833]
